Ubiquinone biosynthesis in Sphingomonas crocodyli

Class: Cofactor biosynthesis. Proteins placed by automatic annotation (unreviewed entries).

Member: 4-hydroxybenzoate polyprenyltransferase (EC 2.5.1.39). Genes: ubiA (EOD43_13560, A0A437MAZ1)
  all-trans-octaprenyl diphosphate + 4-hydroxybenzoate = 4-hydroxy-3-(all-trans-octaprenyl)benzoate + diphosphate [RHEA:27782]
Member: 2-methoxy-6-polyprenyl-1,4-benzoquinol methylase (EC 2.1.1.201); demethylmenaquinone methyltransferase (EC 2.1.1.163). Genes: ubiE (EOD43_08730, A0A437M888)
  a 2-methoxy-6-(all-trans-polyprenyl)benzene-1,4-diol + S-adenosyl-L-methionine = a 5-methoxy-2-methyl-3-(all-trans-polyprenyl)benzene-1,4-diol + S-adenosyl-L-homocysteine + H(+) [RHEA:28286]
  a 2-demethylmenaquinol + S-adenosyl-L-methionine = a menaquinol + S-adenosyl-L-homocysteine + H(+) [RHEA:42640]
Member: 3-demethylubiquinol 3-O-methyltransferase (EC 2.1.1.64); 2-polyprenyl-6-hydroxyphenol methylase (EC 2.1.1.222). Genes: ubiG (EOD43_11490, A0A437M9P2)
  a 3-demethylubiquinol + S-adenosyl-L-methionine = a ubiquinol + S-adenosyl-L-homocysteine + H(+) [RHEA:44380]
  a 3-(all-trans-polyprenyl)benzene-1,2-diol + S-adenosyl-L-methionine = a 2-methoxy-6-(all-trans-polyprenyl)phenol + S-adenosyl-L-homocysteine + H(+) [RHEA:31411]
Member: 3-demethoxyubiquinol 3-hydroxylase (EC 1.14.99.60). Genes: coq7 (EOD43_01040, A0A437M4N7)
  a 5-methoxy-2-methyl-3-(all-trans-polyprenyl)benzene-1,4-diol + AH2 + O2 = a 3-demethylubiquinol + A + H2O [RHEA:50908]
Other members. Genes: EOD43_02940 (A0A437M5R8), ubiB (EOD43_08725, A0A437M8E2)
